Subunit: TMEM171
Organism: Homo sapiens

Predicted complexes listed under this subunit:
- DAGLB, CHPT1, TMEM171 [hu.MAP2]
- TMEM171, TPCN1 [hu.MAP, hu.MAP2]
- DAGLB, CHPT1, TMEM171, TPCN1 [hu.MAP2]
- CMTM4, TMEM171, TMEM186, GPRC5C, TPCN1 [hu.MAP]